Organism: Sus scrofa

Receptors in cell-cell communication lists:
1. CD209: listed by ConnectomeDB2025; inferred from the human pair; PMID 23529928
2. GP1BA: listed by ConnectomeDB2025; inferred from the human pair; PMID 12087105, 12183630, 6336654
3. GP9: listed by ConnectomeDB2025; inferred from the human pair; PMID 12361948
4. ITGA2B: listed by ConnectomeDB2025; inferred from the human pair; PMID 1737795
5. ITGA4: listed by ConnectomeDB2025; inferred from the human pair; PMID 10816592
6. ITGA9: listed by ConnectomeDB2025; inferred from the human pair; PMID 10816592
7. ITGAV: listed by ConnectomeDB2025; inferred from the human pair; PMID 18927433
8. ITGB1 (Integrin beta-1): listed by ConnectomeDB2025; inferred from the human pair; PMID 10816592
9. ITGB3: listed by ConnectomeDB2025; inferred from the human pair; PMID 1737795, 18927433
10. LRP1: listed by ConnectomeDB2025; inferred from the human pair; PMID 22234691
11. SCARA5: listed by ConnectomeDB2025; inferred from the human pair; PMID 31126000
12. SELP: listed by ConnectomeDB2025; inferred from the human pair; PMID 16418330
13. STAB2: listed by ConnectomeDB2025; inferred from the human pair; PMID 30124466

Ligand: VWF
Protein name: von Willebrand factor (Fragment)